Organism: Sorghum bicolor
Source: MapMan bin assignment (PLAZA 5.0)

Genes assigned to this bin (1):
- LOC8077972 (endoribonuclease Dicer homolog 1)

MapMan bin: RNA processing > mRNA silencing > miRNA pathway > DCL1-HYL1 miRNA biogenesis complex > endoribonuclease component DCL1
Identifier: 16.9.2.1.1
Parent bin: RNA processing > mRNA silencing > miRNA pathway > DCL1-HYL1 miRNA biogenesis complex
